A KEGG organism pathway
Organism: Mycoplasmopsis glycophila (Prokaryotes > Bacteria > Mycoplasmatota > Mycoplasmopsis)
Derived from the reference map by orthology, which does not show that the pathway is active here.

[Genes]
pcrA (NCTC10194_00433): ATP-dependent DNA helicase UvrD/PcrA [K03657; EC 5.6.2.4]
ssb (NCTC10194_00416): single strand binding protein [K03111]
dnaE (NCTC10194_00614): DNA polymerase III alpha subunit [K02337; EC 2.7.7.7]
polC (NCTC10194_00064): DNA polymerase III polC-type [K03763; EC 2.7.7.7]
dnaN (NCTC10194_00038): DNA polymerase III, beta subunit [K02338; EC 2.7.7.7]
dnaX (NCTC10194_00009): DNA-directed DNA polymerase [K02343; EC 2.7.7.7]
holA (NCTC10194_00211): DNA-directed DNA polymerase [K02340; EC 2.7.7.7]
NCTC10194_00013: DNA polymerase III subunit delta' [K02341; EC 2.7.7.7]
ligA (NCTC10194_00076): DNA ligase (NAD(+)) [K01972; EC 6.5.1.2]

The pathway described above: Mismatch repair - Mycoplasmopsis glycophila
KEGG pathway mgly03430
Class: Genetic Information Processing > Replication and repair
